MapMan bin: Protein homeostasis > protein quality control > ER Quality Control (ERQC) machinery > calnexin/calreticulin chaperone system > CNX-CRT cycle
Species: Capsicum annuum
Database: MapMan bin assignment (PLAZA 5.0)
Identifier: 19.1.1.1.1
Parent bin: Protein homeostasis > protein quality control > ER Quality Control (ERQC) machinery > calnexin/calreticulin chaperone system
Child terms with annotated genes: Protein homeostasis > protein quality control > ER Quality Control (ERQC) machinery > calnexin/calreticulin chaperone system > CNX-CRT cycle > lectin chaperone (CNX) (2); Protein homeostasis > protein quality control > ER Quality Control (ERQC) machinery > calnexin/calreticulin chaperone system > CNX-CRT cycle > lectin chaperone (CRT) (2)

Protein homeostasis > protein quality control > ER Quality Control (ERQC) machinery > calnexin/calreticulin chaperone system > CNX-CRT cycle > lectin chaperone (CNX) (2):
- CAN.G1008.43
- CAN.G1089.10

Protein homeostasis > protein quality control > ER Quality Control (ERQC) machinery > calnexin/calreticulin chaperone system > CNX-CRT cycle > lectin chaperone (CRT) (2):
CAN.G1715.10, CAN.G1921.2
